Organism: Novacetimonas cocois. Proteins placed by automatic annotation (unreviewed entries).

Sub-pathway: chorismate from D-erythrose 4-phosphate and phosphoenolpyruvate
Step 2 of 7: 3-dehydroquinate synthase (EC 4.2.3.4); shikimate kinase (EC 2.7.1.71). Genes: aroK (NJLHNGOC_02980, A0A365Z161)
  7-phospho-2-dehydro-3-deoxy-D-arabino-heptonate = 3-dehydroquinate + phosphate [RHEA:21968]
  shikimate + ATP = 3-phosphoshikimate + ADP + H(+) [RHEA:13121]
Step 3 of 7: 3-dehydroquinate dehydratase (EC 4.2.1.10). Genes: aroQ (NJLHNGOC_10285, A0A365YWB9)
  3-dehydroquinate = 3-dehydroshikimate + H2O [RHEA:21096]
Step 4 of 7: shikimate dehydrogenase (NADP(+)) (EC 1.1.1.25). Genes: aroE (NJLHNGOC_11600, A0A365YUY5), aroE (NJLHNGOC_01890, A0A365YZW6)
  shikimate + NADP(+) = 3-dehydroshikimate + NADPH + H(+) [RHEA:17737]
Step 6 of 7: 3-phosphoshikimate 1-carboxyvinyltransferase (EC 2.5.1.19). Genes: aroA (NJLHNGOC_13280, A0A365YRH3)
  3-phosphoshikimate + phosphoenolpyruvate = 5-O-(1-carboxyvinyl)-3-phosphoshikimate + phosphate [RHEA:21256]
Step 7 of 7: chorismate synthase (EC 4.2.3.5). Genes: aroC (NJLHNGOC_13415, A0A365YRR0)
  5-O-(1-carboxyvinyl)-3-phosphoshikimate = chorismate + phosphate [RHEA:21020]

Pathway: chorismate biosynthesis (metabolic intermediate biosynthesis) in Novacetimonas cocois.
